Protein glycosylation in Acanthosepion pharaonis

Class: Protein modification. Proteins placed by automatic annotation (unreviewed entries).

Member: alpha-1,3-mannosyl-glycoprotein 2-beta-N-acetylglucosaminyltransferase (EC 2.4.1.101). Genes: SPHA_56665 (A0A812DKJ6)
  N(4)-(alpha-D-Man-(1->3)-[alpha-D-Man-(1->3)-[alpha-D-Man-(1->6)]-alpha-D-Man-(1->6)]-beta-D-Man-(1->4)-beta-D-GlcNAc-(1->4)-beta-D-GlcNAc)-L-asparaginyl-[protein] (N-glucan mannose isomer 5A1,2) + UDP-N-acetyl-alpha-D-glucosamine = N(4)-{beta-D-GlcNAc-(1->2)-alpha-D-Man-(1->3)-[alpha-D-Man-(1->3)-[alpha-D-Man-(1->6)]-alpha-D-Man-(1->6)]-beta-D-Man-(1->4)-beta-D-GlcNAc-(1->4)-beta-D-GlcNAc}-L-asparaginyl-[protein] + UDP + H(+) [RHEA:11456]
Member: alpha-1,6-mannosyl-glycoprotein 2-beta-N-acetylglucosaminyltransferase (EC 2.4.1.143). Genes: SPHA_23660 (A0A812BNA0)
  an N(4)-{beta-D-GlcNAc-(1->2)-alpha-D-Man-(1->3)-[alpha-D-Man-(1->6)]-beta-D-Man-(1->4)-beta-D-GlcNAc-(1->4)-beta-D-GlcNAc}-L-asparaginyl-[protein] + UDP-N-acetyl-alpha-D-glucosamine = N(4)-{beta-D-GlcNAc-(1->2)-alpha-D-Man-(1->3)-[beta-D-GlcNAc-(1->2)-alpha-D-Man-(1->6)]-beta-D-Man-(1->4)-beta-D-GlcNAc-(1->4)-beta-D-GlcNAc}-L-asparaginyl-[protein] + UDP + H(+) [RHEA:12941]
Member: dolichyldiphosphatase (EC 3.6.1.43). Genes: SPHA_39874 (A0A812CRV4)
  a di-trans,poly-cis-dolichyl diphosphate + H2O = a di-trans,poly-cis-dolichyl phosphate + phosphate + H(+) [RHEA:14385]
Member: alpha-1,6-mannosyl-glycoprotein 6-beta-N-acetylglucosaminyltransferase (EC 2.4.1.155). Genes: SPHA_40409 (A0A812CNE5)
  N(4)-{beta-D-GlcNAc-(1->2)-[beta-D-GlcNAc-(1->4)]-alpha-D-Man-(1->3)-[beta-D-GlcNAc-(1->2)-alpha-D-Man-(1->6)]-beta-D-Man-(1->4)-beta-D-GlcNAc-(1->4)-beta-D-GlcNAc}-L-asparaginyl-[protein] + UDP-N-acetyl-alpha-D-glucosamine = N(4)-{beta-D-GlcNAc-(1->2)-[beta-D-GlcNAc-(1->4)]-alpha-D-Man-(1->3)-[beta-D-GlcNAc-(1->2)-[beta-D-GlcNAc-(1->6)]-alpha-D-Man-(1->6)]-beta-D-Man-(1->4)-beta-D-GlcNAc-(1->4)-beta-D-GlcNAc}-L-asparaginyl-[protein] + UDP + H(+) [RHEA:16921]
Member: dolichyl-diphosphooligosaccharide--protein glycotransferase (EC 2.4.99.18). Genes: SPHA_33063 (A0A812CGD0), SPHA_42746 (A0A812CW90)
  a di-trans,poly-cis-dolichyl diphosphooligosaccharide + L-asparaginyl-[protein] = N(4)-(oligosaccharide-(1->4)-N-acetyl-beta-D-glucosaminyl-(1->4)-N-acetyl-beta-D-glucosaminyl)-L-asparaginyl-[protein] + a di-trans,poly-cis-dolichyl diphosphate + H(+) [RHEA:22980]
Member: galactosylgalactosylxylosylprotein 3-beta-glucuronosyltransferase (EC 2.4.1.135). Genes: SPHA_80927 (A0A812F035)
  3-O-(beta-D-galactosyl-(1->3)-beta-D-galactosyl-(1->4)-beta-D-xylosyl)-L-seryl-[protein] + UDP-alpha-D-glucuronate = 3-O-(beta-D-GlcA-(1->3)-beta-D-Gal-(1->3)-beta-D-Gal-(1->4)-beta-D-Xyl)-L-seryl-[protein] + UDP + H(+) [RHEA:24168]
Member: GDP-Man:Man2GlcNAc2-PP-dolichol alpha-1,6-mannosyltransferase (EC 2.4.1.257); GDP-Man:Man1GlcNAc2-PP-dolichol alpha-1,3-mannosyltransferase (EC 2.4.1.132). Genes: SPHA_53161 (A0A812DFE7)
  an alpha-D-Man-(1->3)-beta-D-Man-(1->4)-beta-D-GlcNAc-(1->4)-alpha-D-GlcNAc-diphospho-di-trans,poly-cis-dolichol + GDP-alpha-D-mannose = an alpha-D-Man-(1->3)-[alpha-D-Man-(1->6)]-beta-D-Man-(1->4)-beta-D-GlcNAc-(1->4)-alpha-D-GlcNAc-diphospho-di-trans,poly-cis-dolichol + GDP + H(+) [RHEA:29519]
  a beta-D-Man-(1->4)-beta-D-GlcNAc-(1->4)-alpha-D-GlcNAc-diphospho-di-trans,poly-cis-dolichol + GDP-alpha-D-mannose = an alpha-D-Man-(1->3)-beta-D-Man-(1->4)-beta-D-GlcNAc-(1->4)-alpha-D-GlcNAc-diphospho-di-trans,poly-cis-dolichol + GDP + H(+) [RHEA:29515]
Member: dolichyl-P-Man:Man7GlcNAc2-PP-dolichol alpha-1,6-mannosyltransferase (EC 2.4.1.260). Genes: SPHA_67311 (A0A812E3C7)
  an alpha-D-Man-(1->2)-alpha-D-Man-(1->2)-alpha-D-Man-(1->3)-[alpha-D-Man-(1->2)-alpha-D-Man-(1->3)-alpha-D-Man-(1->6)]-beta-D-Man-(1->4)-beta-D-GlcNAc-(1->4)-alpha-D-GlcNAc-diphospho-di-trans,poly-cis-dolichol + a di-trans,poly-cis-dolichyl beta-D-mannosyl phosphate = an alpha-D-Man-(1->2)-alpha-D-Man-(1->2)-alpha-D-Man-(1->3)-[alpha-D-Man-(1->2)-alpha-D-Man-(1->3)-[alpha-D-Man-(1->6)]-alpha-D-Man-(1->6)]-beta-D-Man-(1->4)-beta-D-GlcNAc-(1->4)-alpha-D-GlcNAc-diphospho-di-trans,poly-cis-dolichol + a di-trans,poly-cis-dolichyl phosphate + H(+) [RHEA:29535]
Member: polypeptide N-acetylgalactosaminyltransferase (EC 2.4.1.41). Genes: SPHA_22681 (A0A812BRI9)
  L-threonyl-[protein] + UDP-N-acetyl-alpha-D-galactosamine = a 3-O-[N-acetyl-alpha-D-galactosaminyl]-L-threonyl-[protein] + UDP + H(+) [RHEA:52424]
  L-seryl-[protein] + UDP-N-acetyl-alpha-D-galactosamine = a 3-O-[N-acetyl-alpha-D-galactosaminyl]-L-seryl-[protein] + UDP + H(+) [RHEA:23956]
Member: ditrans,polycis-polyprenyl diphosphate synthase [(2E,6E)-farnesyl diphosphate specific] (EC 2.5.1.87). Genes: SPHA_36402 (A0A812CKN2)
  n isopentenyl diphosphate + (2E,6E)-farnesyl diphosphate = a di-trans,poly-cis-polyprenyl diphosphate + n diphosphate [RHEA:53008]
Member: dolichyl-phosphate-mannose--protein mannosyltransferase (EC 2.4.1.109). Genes: SPHA_27525 (A0A812C398)
  a di-trans,poly-cis-dolichyl beta-D-mannosyl phosphate + L-threonyl-[protein] = 3-O-(alpha-D-mannosyl)-L-threonyl-[protein] + a di-trans,poly-cis-dolichyl phosphate + H(+) [RHEA:53396]
  a di-trans,poly-cis-dolichyl beta-D-mannosyl phosphate + L-seryl-[protein] = 3-O-(alpha-D-mannosyl)-L-seryl-[protein] + a di-trans,poly-cis-dolichyl phosphate + H(+) [RHEA:17377]
Member. Genes: SPHA_18670 (A0A812BL25)
  3-O-(alpha-D-mannosyl)-L-threonyl-[protein] + UDP-N-acetyl-alpha-D-glucosamine = 3-O-(N-acetyl-beta-D-glucosaminyl-(1->2)-alpha-D-mannosyl)-L-threonyl-[protein] + UDP + H(+) [RHEA:54128]
Member. Genes: SPHA_74062 (A0A812EKD9)
  N(4)-(alpha-D-Man-(1->2)-alpha-D-Man-(1->2)-alpha-D-Man-(1->3)-[alpha-D-Man-(1->2)-alpha-D-Man-(1->3)-[alpha-D-Man-(1->2)-alpha-D-Man-(1->6)]-alpha-D-Man-(1->6)]-beta-D-Man-(1->4)-beta-D-GlcNAc-(1->4)-beta-D-GlcNAc)-L-asparaginyl-[protein] (N-glucan mannose isomer 9A1,2,3B1,2,3) + UDP-alpha-D-glucose = N(4)-(alpha-D-Glc-(1->3)-alpha-D-Man-(1->2)-alpha-D-Man-(1->2)-alpha-D-Man-(1->3)-[alpha-D-Man-(1->2)-alpha-D-Man-(1->3)-[alpha-D-Man-(1->2)-alpha-D-Man-(1->6)]-alpha-D-Man-(1->6)]-beta-D-Man-(1->4)-beta-D-GlcNAc-(1->4)-beta-D-GlcNAc)-L-asparaginyl-[protein] + UDP + H(+) [RHEA:61304]
Member: peptide-O-fucosyltransferase (EC 2.4.1.221). Genes: SPHA_16442 (A0A812BFB2)
  L-seryl-[protein] + GDP-beta-L-fucose = 3-O-(alpha-L-fucosyl)-L-seryl-[protein] + GDP + H(+) [RHEA:63644]
  L-threonyl-[protein] + GDP-beta-L-fucose = 3-O-(alpha-L-fucosyl)-L-threonyl-[protein] + GDP + H(+) [RHEA:70491]
Member: peptide-O-fucosyltransferase (EC 2.4.1.221). Genes: SPHA_73737 (A0A812EG11)
  L-threonyl-[protein] + GDP-beta-L-fucose = 3-O-(alpha-L-fucosyl)-L-threonyl-[protein] + GDP + H(+) [RHEA:70491]
  L-seryl-[protein] + GDP-beta-L-fucose = 3-O-(alpha-L-fucosyl)-L-seryl-[protein] + GDP + H(+) [RHEA:63644]
Member: polyprenal reductase (EC 1.3.1.94). Genes: SPHA_11642 (A0A812B7N1)
  a di-trans,poly-cis-dolichal + NADP(+) = a di-trans,poly-cis-polyprenal + NADPH + H(+) [RHEA:80727]
Other members. Genes: SPHA_3336 (A0A812AQ02), SPHA_3424 (A0A812ARP7), SPHA_3413 (A0A812AS58), SPHA_8385 (A0A812B174), SPHA_12770 (A0A812B9H3), SPHA_16137 (A0A812BAD3), SPHA_13769 (A0A812BAK3), SPHA_14184 (A0A812BBC6), SPHA_21463 (A0A812BRG2), SPHA_27849 (A0A812C1C7), SPHA_28015 (A0A812C1P6), SPHA_31428 (A0A812CAQ2), SPHA_32624 (A0A812CCG4), SPHA_38609 (A0A812CNB2), SPHA_39541 (A0A812CPX4), SPHA_49139 (A0A812D360), SPHA_45729 (A0A812D467), SPHA_49674 (A0A812D9I8), SPHA_54404 (A0A812DIQ7), SPHA_60235 (A0A812DPC1), SPHA_61984 (A0A812DX81), SPHA_63679 (A0A812E0J2), SPHA_66506 (A0A812E5C0), SPHA_79037 (A0A812EWF6), SPHA_81122 (A0A812EXA8), SPHA_79906 (A0A812EYA1)
